Pathway: Folate biosynthesis - Mycobacterium dioxanotrophicus
KEGG pathway mdx00790
Organism: Mycobacterium dioxanotrophicus (Prokaryotes > Bacteria > Actinomycetota > Mycobacterium)
Derived from the reference map by orthology, which does not show that the pathway is active here.
Class: Metabolism > Metabolism of cofactors and vitamins

Tetrahydrofolate biosynthesis, GTP => THF (module M00126, partly present)
(1) GTP => Formamidopyrimidine nucleoside triphosphate. GTP + H2O <=> Formamidopyrimidine nucleoside triphosphate (R00428, EC 3.5.4.16). Catalysed by GTP cyclohydrolase IA: BTO20_04080.
(2) Formamidopyrimidine nucleoside triphosphate => 2,5-Diaminopyrimidine nucleoside triphosphate. Formamidopyrimidine nucleoside triphosphate + H2O <=> 2,5-Diaminopyrimidine nucleoside triphosphate + Formate (R05046, EC 3.5.4.16). Catalysed by GTP cyclohydrolase IA: BTO20_04080.
(3) 2,5-Diaminopyrimidine nucleoside triphosphate <=> 2,5-Diamino-6-(5'-triphosphoryl-3',4'-trihydroxy-2'-oxopentyl)-amino-4-oxopyrimidine (R05048, EC 3.5.4.16). Catalysed by GTP cyclohydrolase IA: BTO20_04080.
(4) 2,5-Diamino-6-(5'-triphosphoryl-3',4'-trihydroxy-2'-oxopentyl)-amino-4-oxopyrimidine => 7,8-Dihydroneopterin 3'-triphosphate. 7,8-Dihydroneopterin 3'-triphosphate + H2O <=> 2,5-Diamino-6-(5'-triphosphoryl-3',4'-trihydroxy-2'-oxopentyl)-amino-4-oxopyrimidine (R04639, EC 3.5.4.16). Catalysed by GTP cyclohydrolase IA: BTO20_04080.
(5) 7,8-Dihydroneopterin 3'-triphosphate => Dihydroneopterin phosphate. Reaction R04638. No gene is listed for this step.
(6) Dihydroneopterin phosphate => 7,8-Dihydroneopterin. Reaction R04621. No gene is listed for this step.
(7) 7,8-Dihydroneopterin => 6-(Hydroxymethyl)-7,8-dihydropterin. 7,8-Dihydroneopterin <=> Glycolaldehyde + 6-(Hydroxymethyl)-7,8-dihydropterin (R03504, EC 4.1.2.25). Catalysed by 7,8-dihydroneopterin aldolase/epimerase/oxygenase: BTO20_04090.
(8) 6-(Hydroxymethyl)-7,8-dihydropterin => 6-Hydroxymethyl-7,8-dihydropterin diphosphate. ATP + 6-(Hydroxymethyl)-7,8-dihydropterin <=> AMP + 6-Hydroxymethyl-7,8-dihydropterin diphosphate (R03503, EC 2.7.6.3). Catalysed by 2-amino-4-hydroxy-6-hydroxymethyldihydropteridine diphosphokinase: BTO20_04095.
(9) From the product of step 7: 6-(Hydroxymethyl)-7,8-dihydropterin => Dihydropteroate. 6-(Hydroxymethyl)-7,8-dihydropterin + 4-Aminobenzoate <=> Dihydropteroate + H2O (R03066, EC 2.5.1.15). Catalysed by dihydropteroate synthase: BTO20_00790, BTO20_04085, BTO20_09055.
(10) From the product of step 8: 6-Hydroxymethyl-7,8-dihydropterin diphosphate => Dihydropteroate. 6-Hydroxymethyl-7,8-dihydropterin diphosphate + 4-Aminobenzoate <=> Diphosphate + Dihydropteroate (R03067, EC 2.5.1.15). Catalysed by dihydropteroate synthase: BTO20_00790, BTO20_04085, BTO20_09055.
(11) Dihydropteroate => Dihydrofolate. ATP + Dihydropteroate + L-Glutamate <=> ADP + Orthophosphate + Dihydrofolate (R02237, EC 6.3.2.12, 6.3.2.17). Catalysed by dihydrofolate synthase / folylpolyglutamate synthase: BTO20_00780, BTO20_11930.
(12) Dihydrofolate <=> Tetrahydrofolate. Tetrahydrofolate + NAD+ <=> Dihydrofolate + NADH + H+ (R00936, EC 1.5.1.3). Catalysed by dihydrofolate reductase: BTO20_22300. Alternatively: Tetrahydrofolate + NADP+ <=> Dihydrofolate + NADPH + H+ (R00939, EC 1.5.1.3). Catalysed by dihydrofolate reductase: BTO20_22300.

Molybdenum cofactor biosynthesis, GTP => molybdenum cofactor (module M00880, partly present)
(1) GTP => (8S)-3',8-Cyclo-7,8-dihydroguanosine 5'-triphosphate. GTP + S-Adenosyl-L-methionine + Reduced acceptor <=> (8S)-3',8-Cyclo-7,8-dihydroguanosine 5'-triphosphate + 5'-Deoxyadenosine + L-Methionine + Acceptor (R09394, EC 4.1.99.22). Catalysed by GTP 3',8-cyclase: BTO20_29865, BTO20_32340.
(2) (8S)-3',8-Cyclo-7,8-dihydroguanosine 5'-triphosphate => Precursor Z. (8S)-3',8-Cyclo-7,8-dihydroguanosine 5'-triphosphate + H2O <=> Precursor Z + Diphosphate (R11372, EC 4.6.1.17). Catalysed by cyclic pyranopterin monophosphate synthase: BTO20_29890.
(3) Precursor Z => Molybdopterin. Precursor Z + 2 Thiocarboxy-[sulfur-carrier protein] <=> Molybdopterin + 2 Sulfur-carrier protein (R09395, EC 2.8.1.12). Catalysed by molybdopterin synthase catalytic subunit: BTO20_29880.
(4) Molybdopterin => Adenylated molybdopterin. Reaction R09726. No gene is listed for this step.
(5) Adenylated molybdopterin => Molybdoenzyme molybdenum cofactor. Adenylated molybdopterin + Molybdate <=> Molybdoenzyme molybdenum cofactor + AMP + H2O (R09735, EC 2.10.1.1). Catalysed by molybdopterin molybdotransferase: BTO20_07415, BTO20_04670.

Further reactions
  GTP => 2,5-Diamino-6-(5-phospho-D-ribosylamino)pyrimidin-4(3H)-one. GTP + 4 H2O <=> Formate + 2,5-Diamino-6-(5-phospho-D-ribosylamino)pyrimidin-4(3H)-one + 2 Orthophosphate (R00425, EC 3.5.4.25). Catalysed by 3,4-dihydroxy 2-butanone 4-phosphate synthase / GTP cyclohydrolase II: BTO20_03995, BTO20_33510, BTO20_33645, BTO20_21670, BTO20_18590.
  7,8-Dihydroneopterin => 7,8-Dihydroxanthopterin. 7,8-Dihydroneopterin + Oxygen <=> 7,8-Dihydroxanthopterin + Formate + Glycolaldehyde (R11037, EC 1.13.11.81). Catalysed by 7,8-dihydroneopterin aldolase/epimerase/oxygenase: BTO20_04090.
  7,8-Dihydroneopterin <=> 7,8-Dihydromonapterin (R11073, EC 5.1.99.8). Catalysed by 7,8-dihydroneopterin aldolase/epimerase/oxygenase: BTO20_04090.
  Dihydrofolate <=> Folate. Dihydrofolate + NAD+ <=> Folate + NADH + H+ (R02235, EC 1.5.1.3). Catalysed by dihydrofolate reductase: BTO20_22300.
  Folate => Tetrahydrofolate. Tetrahydrofolate + 2 NAD+ <=> Folate + 2 NADH + 2 H+ (R00937, EC 1.5.1.3). Catalysed by dihydrofolate reductase: BTO20_22300.
  Tetrahydrofolate <=> THF-L-glutamate. ATP + Tetrahydrofolate + L-Glutamate <=> ADP + Orthophosphate + THF-L-glutamate (R00942, EC 6.3.2.17). Catalysed by dihydrofolate synthase / folylpolyglutamate synthase: BTO20_00780, BTO20_11930.
  Folate => Tetrahydrofolate. Tetrahydrofolate + 2 NADP+ <=> Folate + 2 NADPH + 2 H+ (R00940, EC 1.5.1.3). Catalysed by dihydrofolate reductase: BTO20_22300.
  Dihydrofolate <=> Folate. Dihydrofolate + NADP+ <=> Folate + NADPH + H+ (R02236, EC 1.5.1.3). Catalysed by dihydrofolate reductase: BTO20_22300.
  Tetrahydrobiopterin => 4a-Hydroxytetrahydrobiopterin. L-Phenylalanine + Tetrahydrobiopterin + Oxygen <=> L-Tyrosine + 4a-Hydroxytetrahydrobiopterin (R07211, EC 1.14.16.1). Catalysed by phenylalanine-4-hydroxylase: BTO20_16865.
  4a-Hydroxytetrahydrobiopterin => Dihydrobiopterin. 4a-Hydroxytetrahydrobiopterin <=> Dihydrobiopterin + H2O (R04734, EC 4.2.1.96). Catalysed by 4a-hydroxytetrahydrobiopterin dehydratase: BTO20_08765, BTO20_22550.
  7,8-Dihydrobiopterin => Tetrahydrobiopterin. Tetrahydrobiopterin + NADP+ <=> 7,8-Dihydrobiopterin + NADPH + H+ (R11765, EC 1.5.1.3). Catalysed by dihydrofolate reductase: BTO20_22300.
  Molybdoenzyme molybdenum cofactor => Guanylyl molybdenum cofactor. Molybdoenzyme molybdenum cofactor + GTP <=> Guanylyl molybdenum cofactor + Diphosphate (R11581, EC 2.7.7.77). Catalysed by molybdenum cofactor guanylyltransferase: BTO20_11885.
  Chorismate => 4-Amino-4-deoxychorismate. Chorismate + L-Glutamine <=> 4-Amino-4-deoxychorismate + L-Glutamate (R01716, EC 2.6.1.85). Catalysed by para-aminobenzoate synthetase component II: BTO20_36205; para-aminobenzoate synthetase component I: BTO20_00785, BTO20_07530; para-aminobenzoate synthetase: BTO20_27415.
  4-Amino-4-deoxychorismate => 4-Aminobenzoate. 4-Amino-4-deoxychorismate <=> 4-Aminobenzoate + Pyruvate (R05553, EC 4.1.3.38). Catalysed by 4-amino-4-deoxychorismate lyase: BTO20_30550.
  THF-polyglutamate <=> THF-polyglutamate. ATP + THF-polyglutamate(n) + L-Glutamate <=> ADP + Orthophosphate + THF-polyglutamate(n+1) (R04241, EC 6.3.2.17). Catalysed by dihydrofolate synthase / folylpolyglutamate synthase: BTO20_00780, BTO20_11930.
